# Glycerophospholipid metabolism - Kordia sp. SMS9
KEGG pathway kos00564
Organism: Kordia sp. SMS9 (Prokaryotes > Bacteria > Bacteroidota > Kordia)
Projected from a reference pathway through KEGG orthologs, so not all of it need apply to this organism.
Class: Metabolism > Lipid metabolism

## Phosphatidylethanolamine (PE) biosynthesis, PA => PS => PE (module M00093, complete in this genome)
1. Phosphatidate => CDP-diacylglycerol. CTP + Phosphatidate <=> Diphosphate + CDP-diacylglycerol (R01799, EC 2.7.7.41). Catalysed by phosphatidate cytidylyltransferase: cdsA (KORDIASMS9_02298).
2. CDP-diacylglycerol => Phosphatidylserine. CDP-diacylglycerol + L-Serine <=> CMP + Phosphatidylserine (R01800, EC 2.7.8.8). Catalysed by CDP-diacylglycerol---serine O-phosphatidyltransferase: KORDIASMS9_03583.
3. Phosphatidylserine => Phosphatidylethanolamine. Phosphatidylserine <=> Phosphatidylethanolamine + CO2 (R02055, EC 4.1.1.65). Catalysed by phosphatidylserine decarboxylase: psd (KORDIASMS9_02742), psd (KORDIASMS9_00820), psd (KORDIASMS9_02297).

## Further reactions
- 1,2-Diacyl-sn-glycerol => Phosphatidate. ATP + 1,2-Diacyl-sn-glycerol <=> ADP + Phosphatidate (R02240, EC 2.7.1.107). Catalysed by diacylglycerol kinase (ATP): dgkA (KORDIASMS9_03076).
- sn-Glycero-3-phosphocholine => sn-Glycerol 3-phosphate + Choline. sn-Glycero-3-phosphocholine + H2O <=> Choline + sn-Glycerol 3-phosphate (R01030, EC 3.1.4.46). Catalysed by glycerophosphoryl diester phosphodiesterase: ugpQ (KORDIASMS9_03731).
- sn-Glycerol 3-phosphate <=> Glycerone phosphate. sn-Glycerol 3-phosphate + NAD+ <=> Glycerone phosphate + NADH + H+ (R00842, EC 1.1.1.94). Catalysed by glycerol-3-phosphate dehydrogenase (NAD(P)+): gpsA (KORDIASMS9_00923).
- 1-Acyl-sn-glycerol 3-phosphate => Phosphatidate. Phosphatidate + CoA <=> 1-Acyl-sn-glycerol 3-phosphate + Acyl-CoA (R02241, EC 2.3.1.51). Catalysed by 1-acyl-sn-glycerol-3-phosphate acyltransferase: plsC (KORDIASMS9_01283), plsC (KORDIASMS9_01357).
- sn-Glycerol 3-phosphate <=> Glycerone phosphate. sn-Glycerol 3-phosphate + NADP+ <=> Glycerone phosphate + NADPH + H+ (R00844, EC 1.1.1.94). Catalysed by glycerol-3-phosphate dehydrogenase (NAD(P)+): gpsA.
- sn-Glycero-3-phosphoethanolamine => Ethanolamine + sn-Glycerol 3-phosphate. sn-Glycero-3-phosphoethanolamine + H2O <=> Ethanolamine + sn-Glycerol 3-phosphate (R01470, EC 3.1.4.46). Catalysed by glycerophosphoryl diester phosphodiesterase: ugpQ.
- CDP-diacylglycerol + Phosphatidylglycerol => Cardiolipin. Phosphatidylglycerol + CDP-diacylglycerol <=> Cardiolipin + CMP (R02030, EC 2.7.8.41). Catalysed by cardiolipin synthase (CMP-forming): pgsA (KORDIASMS9_02119).

## Compounds on the reference map, across all species
Acyl-CoA; L-Serine; Acetaldehyde; sn-Glycerol 3-phosphate; Glycerone phosphate; Choline; Phosphatidylcholine; Ethanolamine; CDP-diacylglycerol; CDP-choline; Phosphatidylglycerol; Ethanolamine phosphate; Phosphatidylethanolamine; Phosphatidate; CDP-glycerol; CDP-ethanolamine; Choline phosphate; sn-Glycerol 1-phosphate; 1,2-Diacyl-sn-glycerol; sn-Glycero-3-phosphocholine; 1-Acyl-sn-glycerol 3-phosphate; 1-Phosphatidyl-D-myo-inositol; N-Methylethanolamine phosphate; sn-Glycero-3-phosphoethanolamine; Phosphatidyl-N-methylethanolamine; Acetylcholine; Phosphatidylserine; Acylglycerone phosphate; 1-Acylglycerophosphoinositol; L-Serine-phosphoethanolamine; Phosphatidylglycerophosphate; 2-Acyl-sn-glycerol 3-phosphate; 1-Acyl-sn-glycero-3-phosphocholine; 2-Acyl-sn-glycero-3-phosphocholine; Phosphatidyl-N-dimethylethanolamine; 1-Acyl-sn-glycero-3-phosphoethanolamine; 3-(O-Geranylgeranyl)-sn-glycerol 1-phosphate; 2,3-Bis-(O-geranylgeranyl)-sn-glycerol 1-phosphate; 2-Acyl-sn-glycero-3-phosphoethanolamine; 2-Acyl-sn-glycero-3-phosphoserine; Aminoacyl-phosphatidylglycerol; Cardiolipin; Triethanolamine; Diethanolamine; Phosphodimethylethanolamine; CDP-2,3-bis-(O-geranylgeranyl)-sn-glycerol; 1-Acyl-sn-glycero-3-phosphoserine; 1-Acyl-sn-glycero-3-phosphoglycerol; Monolysocardiolipin; Diacylglycerylhomoserine; Diacylglyceryl-N,N,N-trimethylhomoserine; 2,3-Bis-(O-geranylgeranyl)-sn-glycero-1-phospho-L-serine; 2,3-Bis-(O-phytanyl)-sn-glycerol 1-phosphate; Heptaprenylglyceryl phosphate; Heptaprenylglycerol; Diacetylheptaprenylglycerol

## Modules complete in this genome
- Phosphatidylethanolamine (PE) biosynthesis, PA => PS => PE (M00093)

## Related pathways
- Glycolysis / Gluconeogenesis; Glycine, serine and threonine metabolism; Glycerolipid metabolism; Pyruvate metabolism
